EMBL GEMs Rhodomicrobium vannielii ATCC 17100: Polyprenyl Metabolism
Organism: Rhodomicrobium vannielii ATCC 17100
3 reactions and 2 genes.
The model file names no subsystems; reactions are grouped by the subsystem or pathway that their identifiers have in BiGG, VMH, KEGG or MetaCyc, so a group may be only a fragment of its pathway.

1. Decaprenyl synthase (DPPS), EC 2.5.1.91
   Farnesyl diphosphate + 7 Isopentenyl diphosphate -> 7 Diphosphate + All trans Decaprenyl diphosphate  (cytosol)
   Genes: WP_013419620.1

2. Undecaprenyl-diphosphate synthase (UDPDPS)
   Isopentenyl diphosphate + All trans Decaprenyl diphosphate -> Diphosphate + Undecaprenyl diphosphate  (cytosol)
   Genes: WP_013419620.1

3. 2C-methyl-D-erythritol 2,4 cyclodiphosphate dehydratase (MECDPDH)
   2-C-methyl-D-erythritol 2,4-cyclodiphosphate + H+ -> 1-hydroxy-2-methyl-2-(E)-butenyl 4-diphosphate + H2O  (cytosol)
   Genes: WP_013420631.1